EMBL GEMs Pseudobacteroides cellulosolvens ATCC 35603 DSM 2933: Inorganic Ion Transport and Metabolism
Organism: Pseudobacteroides cellulosolvens ATCC 35603 DSM 2933
29 reactions and 21 genes.
The model file names no subsystems; reactions are grouped by the subsystem or pathway that their identifiers have in BiGG, VMH, KEGG or MetaCyc, so a group may be only a fragment of its pathway.

- Calcium [cytosol] + H+ [periplasm] => H+ [cytosol] + Calcium [periplasm]. Calcium (Ca+2) transport out via proton antiport (periplasm), encoded by WP_036936355.1.
- Calcium [cytosol] + Sodium [periplasm] <=> Sodium [cytosol] + Calcium [periplasm]. Calcium / sodium antiporter (1:1), encoded by WP_036947211.1.
- H+ [cytosol] + 2 Chloride [periplasm] => 2 Chloride [cytosol] + H+ [periplasm]. Chloride transport out via proton antiport (2:1) (periplasm), encoded by WP_036945603.1 or WP_050753444.1.
- 4 Cu+ + 4 H+ + O2 => 4 Cu2+ + 2 H2O in the periplasm. Cuprous Oxidase (Cu+1) (EC 1.16.3), encoded by WP_081926829.1.
- Cu2+ [periplasm] => Cu2+ [cytosol]. Copper transport in via permease (no H+), encoded by WP_036935678.1.
- Enterochelin + 3 H2O => 3 2,3-dihydroxybenzoylserine + 3 H+ in the cytosol. Enterochelin Esterase (EC 3.1.1), no gene assigned.
- H+ [periplasm] + Potassium [periplasm] => H+ [cytosol] + Potassium [cytosol]. Potassium transport in via proton symport (periplasm), encoded by WP_036946308.1.
- ATP [cytosol] + H2O [cytosol] + Molybdate [periplasm] => ADP [cytosol] + H+ [cytosol] + Molybdate [cytosol] + Phosphate [cytosol]. Molybdate transport via ABC system (periplasm) (EC 3.6.3.29), encoded by WP_036939109.1 and WP_036939110.1 and WP_036939111.1 and WP_036939112.1.
- Ammonium [periplasm] <=> Ammonium [cytosol]. Ammonia reversible transport (periplasm), encoded by WP_036935653.1 (can also be spontaneous).
- H+ [periplasm] + Nitrite [periplasm] <=> H+ [cytosol] + Nitrite [cytosol]. Nitrite transport in via proton symport, reversible (periplasm), encoded by WP_050753680.1.
- O2 [periplasm] <=> O2 [cytosol]. O2 transport via diffusion (periplasm), spontaneous (no gene).
- H+ [periplasm] + Phosphate [periplasm] <=> H+ [cytosol] + Phosphate [cytosol]. Phosphate reversible transport via symport (periplasm), encoded by WP_036935266.1.
- ATP [cytosol] + H2O [cytosol] + Sulfate [periplasm] => ADP [cytosol] + H+ [cytosol] + Phosphate [cytosol] + Sulfate [cytosol]. Sulfate transport via ABC system (periplasm) (EC 3.6.3.25), encoded by WP_036939109.1 and WP_036939110.1 and WP_036939111.1 and WP_036939112.1.
- ATP [cytosol] + H2O [cytosol] + Thiosulfate [periplasm] => ADP [cytosol] + H+ [cytosol] + Phosphate [cytosol] + Thiosulfate [cytosol]. Thiosulfate transport via ABC system (periplasm) (EC 3.6.3.25), encoded by WP_036939109.1 and WP_036939110.1 and WP_036939111.1 and WP_036939112.1.
- Cadmium [cytosol] + H+ [periplasm] => H+ [cytosol] + Cadmium [periplasm]. Cadmium (Cd+2) transport out via proton antiport (periplasm), encoded by WP_036940056.1.
- Cadmium [periplasm] => Cadmium [cytosol]. Cadmium (+2) transport in via permease (no H+), encoded by WP_036935678.1.
- Co2+ [cytosol] + H+ [periplasm] => H+ [cytosol] + Co2+ [periplasm]. Cobalt (Co+2) transport out via proton antiport (periplasm), encoded by WP_036940056.1.
- Co2+ [periplasm] => Co2+ [cytosol]. Cobalt transport in via permease (no H+), encoded by WP_036935678.1.
- ATP [cytosol] + H2O [cytosol] + Fe2+ [periplasm] => ADP [cytosol] + Fe2+ [cytosol] + H+ [cytosol] + Phosphate [cytosol]. Iron (II) transport via ABC system (periplasm), encoded by WP_036938827.1 or WP_036945101.1.
- Fe2+ [cytosol] + H+ [periplasm] => H+ [cytosol] + Fe2+ [periplasm]. Iron (Fe+2) transport out via proton antiport (periplasm), encoded by WP_036940056.1.
- Fe2+ [periplasm] => Fe2+ [cytosol]. Iron (+2) transport in via permease (no H+), encoded by WP_036935678.1.
- 4 Fe2+ + 4 H+ + O2 => 4 Fe3+ + 2 H2O in the periplasm. Ferroxidase (EC 1.16.3.1), encoded by WP_081926829.1.
- Mn2+ [cytosol] + H+ [periplasm] => H+ [cytosol] + Mn2+ [periplasm]. Manganese (Mn+2) transport out via proton antiport (periplasm), encoded by WP_036940056.1.
- Mn2+ [periplasm] => Mn2+ [cytosol]. Manganese transport in via permease (no H+), encoded by WP_036935678.1.
- Nickel [cytosol] + H+ [periplasm] => H+ [cytosol] + Nickel [periplasm]. Nickle (Ni+2) transport out via proton antiport (periplasm), encoded by WP_036940056.1.
- ATP [cytosol] + H2O [cytosol] + Nickel [periplasm] => ADP [cytosol] + H+ [cytosol] + Nickel [cytosol] + Phosphate [cytosol]. Nickel transport via ABC system (uptake, periplasm) (EC 3.6.3.24), encoded by WP_036935770.1 and WP_036935772.1 and WP_036945324.1.
- ATP [cytosol] + H2O [cytosol] + Zinc [cytosol] => ADP [cytosol] + H+ [cytosol] + Phosphate [cytosol] + Zinc [periplasm]. Zinc (Zn+2) ABC transporter, efflux (periplasm) (EC 3.6.3.5), encoded by WP_036935649.1.
- Zinc [periplasm] => Zinc [cytosol]. Zinc transport in via permease (no H+), encoded by WP_036935678.1.
- Zinc [cytosol] + H+ [periplasm] => H+ [cytosol] + Zinc [periplasm]. Zinc (Zn+2) transport out via proton antiport (periplasm), encoded by WP_036940056.1.

Genes: WP_036936355.1, WP_036947211.1, WP_036940056.1, WP_036935678.1, WP_036945603.1, WP_050753444.1, WP_081926829.1, WP_036938827.1, WP_036945101.1, WP_036946308.1, WP_036939109.1, WP_036939110.1, WP_036939111.1, WP_036939112.1, WP_036935653.1, WP_036935770.1, WP_036935772.1, WP_036945324.1, WP_050753680.1, WP_036935266.1, WP_036935649.1